Organism: Ramlibacter humi. Proteins placed by automatic annotation (unreviewed entries).

Sub-pathway: L-threonine from L-aspartate
Step 1 of 5: aspartate kinase (EC 2.7.2.4). Genes: EZ216_06055 (A0A4Z0CDW6)
  L-aspartate + ATP = 4-phospho-L-aspartate + ADP [RHEA:23776]
Step 2 of 5: aspartate-semialdehyde dehydrogenase (EC 1.2.1.11). Genes: asd (EZ216_10660, A0A4Z0BXN3)
  L-aspartate 4-semialdehyde + phosphate + NADP(+) = 4-phospho-L-aspartate + NADPH + H(+) [RHEA:24284]
Step 4 of 5: homoserine kinase (EC 2.7.1.39). Genes: thrB (EZ216_01005, A0A4Z0C835)
  L-homoserine + ATP = O-phospho-L-homoserine + ADP + H(+) [RHEA:13985]

Not placed at a step:
Other members. Genes: EZ216_05475 (A0A4Z0CAD5)

Pathway: L-threonine biosynthesis (amino-acid biosynthesis) in Ramlibacter humi.
